UDP-N-acetyl-alpha-D-glucosamine biosynthesis in Paenibacillus dendritiformis C454

Class: Nucleotide-sugar biosynthesis. Proteins placed by automatic annotation (unreviewed entries).

Sub-pathway: UDP-N-acetyl-alpha-D-glucosamine from N-acetyl-alpha-D-glucosamine 1-phosphate
Step 1 of 1: UDP-N-acetylglucosamine diphosphorylase (EC 2.7.7.23); glucosamine-1-phosphate N-acetyltransferase (EC 2.3.1.157). Genes: glmU (PDENDC454_18618, H3SJJ6)
  N-acetyl-alpha-D-glucosamine 1-phosphate + UTP + H(+) = UDP-N-acetyl-alpha-D-glucosamine + diphosphate [RHEA:13509]
  alpha-D-glucosamine 1-phosphate + acetyl-CoA = N-acetyl-alpha-D-glucosamine 1-phosphate + CoA + H(+) [RHEA:13725]
